One subsystem of EMBL GEMs Herbaspirillum frisingense AA6, a genome-scale metabolic model of Herbaspirillum frisingense AA6: 4 reactions and 3 genes.
The model file names no subsystems; reactions are grouped by the subsystem or pathway that their identifiers have in BiGG, VMH, KEGG or MetaCyc, so a group may be only a fragment of its pathway.

1. Nicotinate-mononucleotide adenylyltransferase, EC 6.3.5.1
   ATP + Deamino-NAD+ + L-Glutamine + H2O → AMP + L-Glutamate + H+ + NAD+ + Diphosphate  (cytosol)
   Genes: WP_079215380.1 or WP_079219205.1

2. Nicotinamide ribonucleotide phosphohydrolase, EC 3.1.3.5
   H2O + NMN → Phosphate + N Ribosylnicotinamide C11H15N2O5  (cytosol)
   Genes: WP_079218020.1

3. Nicotinate D-ribonucleotide synthase (ATP), EC 2.7.1.173
   ATP + Nicotinate D-ribonucleoside → ADP + H+ + Nicotinate D-ribonucleotide  (cytosol)
   Genes: WP_079218020.1

4. 5'-nucleotidase, EC 3.1.3.5
   H2O + Nicotinate D-ribonucleotide → Phosphate + Nicotinate D-ribonucleoside  (cytosol)

Subsystem: NAD Metabolism